Path2Models BMID000000142190: Glycerophospholipid metabolism
Organism: Mycosphaerella graminicola (strain CBS 115943 / IPO323)
40 reactions and 31 genes.
The model assigns no subsystems; reactions are grouped by the KEGG pathway of their KEGG reaction, so a group may be only a fragment of its pathway. Arrows are two-way because the pipeline did not curate directions.

1. CDP-diacylglycerol:L-serine 3-phosphatidyltransferase (MNXR58187_i), EC 2.7.8.8
   H(+) + CMP + 3-sn-phosphatidyl-L-serine <=> a CDP-diacylglycerol + L-serine  (intracellular)
   Genes: MYCGRDRAFT_111248
   KEGG R01800

2. CDP-diacylglycerol:myo-inositol 3-phosphatidyltransferase (MNXR8432_i), EC 2.7.8.11
   H(+) + CMP + a 1-phosphatidyl-1D-myo-inositol <=> myo-inositol + a CDP-diacylglycerol  (intracellular)
   Genes: MYCGRDRAFT_37538
   KEGG R01802

3. CTP:phosphatidate cytidyltransferase (MNXR5890_i), EC 2.7.7.41
   H(+) + diphosphate(3-) + a CDP-diacylglycerol <=> H(+) + a 1,2-diacylglycerol-3-phosphate + CTP(3-)  (intracellular)
   Genes: MYCGRDRAFT_110994
   KEGG R01799

4. 1,2-diacyl-sn-glycerol 3-phosphate phosphohydrolase (MNXR4097_i), EC 3.1.3.4, 3.1.3.81
   1,2-diacyl-sn-glycerol + phosphate <=> a 1,2-diacylglycerol-3-phosphate + H2O  (intracellular)
   Genes: MYCGRDRAFT_41117 or MYCGRDRAFT_34966
   KEGG R02239

5. acyl-CoA:1-acyl-sn-glycerol-3-phosphate 2-O-acyltransferase (MNXR7806_i), EC 2.3.1.51
   a 1,2-diacylglycerol-3-phosphate + CoA <=> 1-acyl-sn-glycerol 3-phosphate + acyl-CoA  (intracellular)
   Genes: MYCGRDRAFT_74592 or MYCGRDRAFT_85380 or MYCGRDRAFT_86046
   KEGG R02241

6. acyl-CoA:sn-glycerol-3-phosphate 1-O-acyltransferase (MNXR6027_i), EC 2.3.1.15
   CoA + 1-acyl-sn-glycerol 3-phosphate <=> acyl-CoA + sn-glycerol 3-phosphate(2-)  (intracellular)
   Genes: MYCGRDRAFT_56708
   KEGG R00851

7. Acyl-CoA:glycerone-phosphate O-acyltransferase (MNXR7799_i), EC 2.3.1.42
   CoA + 1-acylglycerone 3-phosphate <=> acyl-CoA + glycerone phosphate  (intracellular)
   Genes: MYCGRDRAFT_56708
   KEGG R01013

8. Acyl-CoA:1-acyl-sn-glycero-3-phosphocholine O-acyltransferase (MNXR56278_i), EC 2.3.1.23, 2.3.1.51
   a 1,2-diacyl-sn-glycero-3-phosphocholine + CoA <=> acyl-CoA + 1-acylglycerophosphocholine  (intracellular)
   Genes: MYCGRDRAFT_74592
   KEGG R01318

9. Phosphatidylcholine 2-acylhydrolase (MNXR59236_i), EC 3.1.1.4
   H(+) + fatty acid anion + 1-acylglycerophosphocholine <=> H(+) + a 1,2-diacyl-sn-glycero-3-phosphocholine + H2O  (intracellular)
   Genes: MYCGRDRAFT_11011 or MYCGRDRAFT_86046
   KEGG R01313, R01315

10. Phosphatidylcholine phosphatidohydrolase (MNXR25497_i), EC 3.1.4.4
   H(+) + a 1,2-diacylglycerol-3-phosphate + choline <=> a 1,2-diacyl-sn-glycero-3-phosphocholine + H2O  (intracellular)
   Genes: MYCGRDRAFT_35527 or MYCGRDRAFT_48706 or MgPLD1 [MYCGRDRAFT_65665]
   KEGG R01310

11. S-Adenosyl-L-methionine:phosphatidyl-N-dimethylethanolamine N-methyltransferase (MNXR35594_i), EC 2.1.1.16, 2.1.1.71
   H(+) + a 1,2-diacyl-sn-glycero-3-phosphocholine + S-adenosyl-L-homocysteine <=> S-adenosyl-L-methionine + phosphatidyl-N,N-dimethylethanolamine  (intracellular)
   Genes: MYCGRDRAFT_66684
   KEGG R01320

12. S-Adenosyl-L-methionine:phosphatidyl-N-methylethanolamine N-methyltransferase (MNXR48573_i), EC 2.1.1.16, 2.1.1.71
   H(+) + S-adenosyl-L-homocysteine + phosphatidyl-N,N-dimethylethanolamine <=> S-adenosyl-L-methionine + phosphatidyl-N-methylethanolamine  (intracellular)
   Genes: MYCGRDRAFT_66684
   KEGG R03424

13. S-Adenosyl-L-methionine:phosphatidylethanolamine N-methyltransferase (MNXR56801_i), EC 2.1.1.17
   H(+) + S-adenosyl-L-homocysteine + phosphatidyl-N-methylethanolamine <=> S-adenosyl-L-methionine + sn-glycero-3-phosphoethanolamine zwitterion  (intracellular)
   Genes: MYCGRDRAFT_75665
   KEGG R02056

14. S-adenosyl-L-methionine:1,2-diacyl-sn-glycerol 3-amino-3-carboxypropyltransferase (MNXR22077_i)
   H(+) + a diacylglycerolhomoserine + 5'-S-methyl-5'-thioadenosine <=> S-adenosyl-L-methionine + 1,2-diacyl-sn-glycerol  (intracellular)
   Genes: MYCGRDRAFT_39597
   KEGG R09072

15. CTP:1,2-diacyl-sn-glycerol 3-phosphotransferase (MNXR61271_i), EC 2.7.1.174
   H(+) + a 1,2-diacylglycerol-3-phosphate + CDP <=> 1,2-diacyl-sn-glycerol + CTP(3-)  (intracellular)
   Genes: MYCGRDRAFT_34966 or MYCGRDRAFT_41117
   KEGG R09944

16. ATP:1,2-diacylglycerol 3-phosphotransferase (MNXR1417_i), EC 2.7.1.107
   H(+) + a 1,2-diacylglycerol-3-phosphate + ADP <=> ATP + 1,2-diacyl-sn-glycerol  (intracellular)
   Genes: MYCGRDRAFT_34966 or MYCGRDRAFT_41117
   KEGG R02240

17. CTP:ethanolamine-phosphate cytidylyltransferase (MNXR4163_i), EC 2.7.7.14
   H(+) + diphosphate(3-) + CDP-ethanolamine(1-) <=> H(+) + phosphoethanolamine + CTP(3-)  (intracellular)
   Genes: MYCGRDRAFT_88222
   KEGG R02038

18. ATP:ethanolamine O-phosphotransferase (MNXR1922_i), EC 2.7.1.82
   H(+) + phosphoethanolamine + ADP <=> ethanolamine + ATP  (intracellular)
   Genes: MYCGRDRAFT_102831
   KEGG R01468

19. Phosphatidylethanolamine phosphatidohydrolase (MNXR56087_i), EC 3.1.4.4
   H2O + sn-glycero-3-phosphoethanolamine zwitterion <=> a 1,2-diacylglycerol-3-phosphate + ethanolamine  (intracellular)
   Genes: MYCGRDRAFT_35527 or MYCGRDRAFT_48706 or MgPLD1 [MYCGRDRAFT_65665]
   KEGG R02051

20. sn-Glycero-3-phosphoethanolamine glycerophosphohydrolase (MNXR2803_i), EC 3.1.4.2, 3.1.4.46
   H2O + sn-glycero-3-phosphoethanolamine zwitterion <=> H(+) + ethanolamine + sn-glycerol 3-phosphate(2-)  (intracellular)
   Genes: MYCGRDRAFT_26090 or MYCGRDRAFT_68702
   KEGG R01470

21. L-1-phosphatidylethanolamine:L-serine phosphatidyltransferase (MNXR57369_i), EC 2.7.8.29
   ethanolamine + 3-sn-phosphatidyl-L-serine <=> sn-glycero-3-phosphoethanolamine zwitterion + L-serine  (intracellular)
   Genes: MYCGRDRAFT_36264 or MYCGRDRAFT_66175
   KEGG R07376

22. Phosphatidylethanolamine 2-acylhydrolase (MNXR56216_i), EC 3.1.1.4
   H2O + sn-glycero-3-phosphoethanolamine zwitterion <=> H(+) + fatty acid anion + 1-acyl-sn-glycero-3-phosphoethanolamine  (intracellular)
   Genes: MYCGRDRAFT_11011 or MYCGRDRAFT_86046
   KEGG R02053

23. 1-Acyl-sn-glycero-3-phosphoethanolamine aldehydohydrolase (MNXR56242_i), EC 3.1.1.5
   H2O + 1-acyl-sn-glycero-3-phosphoethanolamine <=> H(+) + sn-glycero-3-phosphoethanolamine zwitterion + fatty acid anion  (intracellular)
   Genes: MYCGRDRAFT_107391 or MYCGRDRAFT_84945
   KEGG R03416

24. L-2-Lysophosphatidylethanolamine aldehydohydrolase (MNXR5602_i), EC 3.1.1.5
   H2O + 2-acyl-sn-glycero-3-phosphoethanolamine <=> sn-glycero-3-phosphoethanolamine zwitterion + fatty acid anion  (intracellular)
   Genes: MYCGRDRAFT_84945
   KEGG R03417

25. R02744 (MNXR56382_i), EC 3.1.1.5
   H2O + 2-acylglycerophosphocholine <=> H(+) + L-alpha-glycerophosphocholine + fatty acid anion  (intracellular)
   Genes: MYCGRDRAFT_84945
   KEGG R02744, R02747

26. 1-Acyl-sn-glycero-3-phosphocholine acylhydrolase (MNXR54747_i), EC 3.1.1.4, 3.1.1.5
   H2O + 1-acylglycerophosphocholine <=> L-alpha-glycerophosphocholine + fatty acid anion  (intracellular)
   Genes: MYCGRDRAFT_107391 or MYCGRDRAFT_84945
   KEGG R02746, R07291

27. cardiolipin acylhydrolase (MNXR61018_i), EC 3.1.1.-
   H2O + a cardiolipin <=> H(+) + a monolysocardiolipin + fatty acid anion  (intracellular)
   Genes: MYCGRDRAFT_87682
   KEGG R09038

28. R09037 (MNXR61017_i), EC 2.3.1.-
   CoA + a cardiolipin <=> a monolysocardiolipin + acyl-CoA  (intracellular)
   Genes: MYCGRDRAFT_38006
   KEGG R09037

29. Acyl-CoA:1-acyl-sn-glycero-3-phosphoethanolamine O-acyltransferase (MNXR56385_i), EC 2.3.1.23, 2.3.1.51
   CoA + sn-glycero-3-phosphoethanolamine zwitterion <=> acyl-CoA + 1-acyl-sn-glycero-3-phosphoethanolamine  (intracellular)
   Genes: MYCGRDRAFT_74592
   KEGG R04480

30. acyl-CoA:1-acyl-sn-glycero-3-phosphoinositol O-acyltransferase (MNXR61014_i), EC 2.3.1.-, 2.3.1.51
   CoA + a 1-phosphatidyl-1D-myo-inositol <=> acyl-CoA + 1-acylglycerophosphoinositol  (intracellular)
   Genes: MYCGRDRAFT_74592
   KEGG R09034

31. acyl-CoA:1-acyl-sn-glycero-3-phosphoglycerol O-acyltransferase (MNXR61016_i), EC 2.3.1.-, 2.3.1.51
   CoA + sn-glycerol 3-phosphate(2-) <=> acyl-CoA + 1-acyl-sn-glycero-3-phosphoglycerol  (intracellular)
   Genes: MYCGRDRAFT_74592
   KEGG R09036

32. acyl-CoA:1-acyl-sn-glycero-3-phosphoserine O-acyltransferase (MNXR61015_i), EC 2.3.1.-, 2.3.1.51
   CoA + 3-sn-phosphatidyl-L-serine <=> 1-acyl-sn-glycero-3-phosphoserine + acyl-CoA  (intracellular)
   Genes: MYCGRDRAFT_74592
   KEGG R09035

33. sn-Glycero-3-phosphocholine glycerophosphohydrolase (MNXR2802_i), EC 3.1.4.2, 3.1.4.46
   H2O + L-alpha-glycerophosphocholine <=> H(+) + sn-glycerol 3-phosphate(2-) + choline  (intracellular)
   Genes: MYCGRDRAFT_26090 or MYCGRDRAFT_68702
   KEGG R01030

34. sn-Glycerol-3-phosphate:(acceptor) 2-oxidoreductase (MNXR55514_i), EC 1.1.5.3, 1.1.99.5
   H(+) + sn-glycerol 3-phosphate(2-) + FAD <=> H(+) + FADH2 + glycerone phosphate  (intracellular)
   Genes: MYCGRDRAFT_77377
   KEGG R00848

35. CDP-diacylglycerol:sn-glycerol-3-phosphate 3-phosphatidyltransferase (MNXR1099_i), EC 2.7.8.5
   H(+) + CMP + 3-(3-sn-phosphatidyl)-sn-glycerol 1-phosphate <=> a CDP-diacylglycerol + sn-glycerol 3-phosphate(2-)  (intracellular)
   Genes: MYCGRDRAFT_45693
   KEGG R01801

36. CDP-diacylglycerol:phosphatidylglycerol 3-phosphatidyltransferase (MNXR59314_i), EC 2.7.8.-, 2.7.8.5
   H(+) + CMP + a cardiolipin <=> a CDP-diacylglycerol + sn-glycerol 3-phosphate(2-)  (intracellular)
   Genes: MYCGRDRAFT_27012
   KEGG R02030

37. R07390 (MNXR56282_i), EC 2.7.8.-
   alditol + a cardiolipin <=> 2 sn-glycerol 3-phosphate(2-)  (intracellular)
   Genes: MYCGRDRAFT_27012
   KEGG R07390

38. Phsophatidyl-L-serine carboxy-lyase (MNXR56304_i), EC 4.1.1.65
   H(+) + 3-sn-phosphatidyl-L-serine <=> CO(2) + sn-glycero-3-phosphoethanolamine zwitterion  (intracellular)
   Genes: MYCGRDRAFT_36264 or MYCGRDRAFT_66175
   KEGG R02055

39. S-adenosylmethionine:diacylglycerylhomoserine N-methyltransferase (diacylglyceryl-N,N,N-trimethylhomoserine-forming) (MNXR22078_i)
   3 H(+) + a diacylglyceryl-N,N,N-trimethylhomoserine + 3 S-adenosyl-L-homocysteine <=> a diacylglycerolhomoserine + 3 S-adenosyl-L-methionine  (intracellular)
   Genes: MYCGRDRAFT_39597
   KEGG R09073

40. R02756 (MNXR476_i), EC 1.1.1.101
   H(+) + 1-acylglycerone 3-phosphate + NADPH <=> 1-acyl-sn-glycerol 3-phosphate + NADP(+)  (intracellular)
   Genes: MYCGRDRAFT_57585 or MYCGRDRAFT_94547
   KEGG R02756